L-arginine degradation via AST pathway in Massilia atriviolacea

Class: Amino-acid degradation. Proteins placed by automatic annotation (unreviewed entries).

Sub-pathway: L-glutamate and succinate from L-arginine
Step 2 of 5: N-succinylarginine dihydrolase (EC 3.5.3.23). Genes: astB (EJB06_10310, A0A430HPU7)
  N(2)-succinyl-L-arginine + 2 H2O + 2 H(+) = N(2)-succinyl-L-ornithine + 2 NH4(+) + CO2 [RHEA:19533]
Step 4 of 5: succinylglutamate-semialdehyde dehydrogenase (EC 1.2.1.71). Genes: astD (EJB06_10315, A0A430HPT9)
  N-succinyl-L-glutamate 5-semialdehyde + NAD(+) + H2O = N-succinyl-L-glutamate + NADH + 2 H(+) [RHEA:10812]
